Ether lipid metabolism - Vibrio scophthalmi
KEGG pathway vsc00565
Organism: Vibrio scophthalmi (Prokaryotes > Bacteria > other Gammaproteobacteria > Vibrio)
Genes are placed on KEGG's reference pathway by orthology. The organism may not use every step.
Class: Metabolism > Lipid metabolism

Reactions
  O-1-Alk-1-enyl-2-acyl-sn-glycero-3-phosphoethanolamine => 1-(1-Alkenyl)-sn-glycero-3-phosphoethanolamine. O-1-Alk-1-enyl-2-acyl-sn-glycero-3-phosphoethanolamine + H2O <=> 1-(1-Alkenyl)-sn-glycero-3-phosphoethanolamine + Carboxylate (R07379, EC 3.1.1.4). Catalysed by phospholipase A1/A2: pldA (VSVS12_03395).
  1-Radyl-2-acyl-sn-glycero-3-phosphocholine => 1-Organyl-2-lyso-sn-glycero-3-phosphocholine. 1-Radyl-2-acyl-sn-glycero-3-phosphocholine + H2O <=> 1-Organyl-2-lyso-sn-glycero-3-phosphocholine + Carboxylate (R07387, EC 3.1.1.4). Catalysed by phospholipase A1/A2: pldA.
